Pathway: Tryptophan metabolism - Brachybacterium vulturis
KEGG pathway brz00380
Organism: Brachybacterium vulturis (Prokaryotes > Bacteria > Actinomycetota > Brachybacterium)
Projected from a reference pathway through KEGG orthologs, so not all of it need apply to this organism.
Only part of this genome's gene assignments is listed here.
Class: Metabolism > Amino acid metabolism

[Reactions]
3-Hydroxyanthranilate => Cinnavalininate. 2 3-Hydroxyanthranilate + 4 Oxygen <=> Cinnavalininate + 2 Superoxide + 2 Hydrogen peroxide + 2 H+ (R02670, EC 1.11.1.6). Catalysed by catalase: CFK38_06130.
Indole-3-acetaldehyde => Indole-3-acetate. Indole-3-acetaldehyde + NAD+ + H2O <=> Indole-3-acetate + NADH + H+ (R02678, EC 1.2.1.3). Catalysed by aldehyde dehydrogenase (NAD+): CFK38_01390.
(Indol-3-yl)acetamide => Indole-3-acetate. (Indol-3-yl)acetamide + H2O <=> Indole-3-acetate + Ammonia (R03096, EC 3.5.1.4). Catalysed by amidase: CFK38_13270.
2-Oxoadipate => Glutaryl-CoA. 2-Oxoadipate + CoA + NAD+ <=> Glutaryl-CoA + CO2 + NADH + H+ (R01933, EC 1.2.1.-). Catalysed by dihydrolipoyl dehydrogenase: lpdA (CFK38_10720).
Glutaryl-CoA => Crotonoyl-CoA. Glutaryl-CoA + Electron-transferring flavoprotein <=> Crotonoyl-CoA + Reduced electron-transferring flavoprotein + CO2 (R02488, EC 1.3.8.6). Catalysed by glutaryl-CoA dehydrogenase: CFK38_03645.
Acetoacetyl-CoA => Acetyl-CoA. 2 Acetyl-CoA <=> CoA + Acetoacetyl-CoA (R00238, EC 2.3.1.9). Catalysed by acetyl-CoA C-acetyltransferase: CFK38_03640, CFK38_04475, CFK38_04770, CFK38_06305, CFK38_07040.
5-Hydroxyindoleacetaldehyde => 5-Hydroxyindoleacetate. 5-Hydroxyindoleacetaldehyde + NAD+ + H2O <=> 5-Hydroxyindoleacetate + H+ + NADH (R04903, EC 1.2.1.3). Catalysed by aldehyde dehydrogenase (NAD+): CFK38_01390.
